# Motor proteins - Salvelinus sp. IW2-2015 (Arctic char)
KEGG pathway salp04814
Organism: Salvelinus sp. IW2-2015 (Arctic char) (Eukaryotes > Animals > Fishes > other Teleostei)
Projected from a reference pathway through KEGG orthologs, so not all of it need apply to this organism.
Class: Cellular Processes > Cell motility

## Genes
111952400: dynactin subunit 1 isoform X1 [K04648]
111960124: dynactin subunit 1 [K04648]
112074402: actin beta/gamma 1 [K05692]
myl1 (111977490): myosin light chain 1, skeletal muscle isoform [K05738]
112068954: myosin light chain 1, skeletal muscle isoform-like [K05738]
111966212: troponin C, slow skeletal and cardiac muscles [K05865]
111976226: troponin C, slow skeletal and cardiac muscles [K05865]
111977235: troponin C, slow skeletal and cardiac muscles [K05865]
111976627: tubulin alpha-1B chain [K07374]
tuba5 (111977067): tubulin alpha-8 chain isoform X1 [K07374]
112070761: tubulin alpha chain-like [K07374]
112075838: tubulin alpha chain [K07374]
111967411: tubulin beta-4B chain [K07375]
111978744: tubulin beta chain-like [K07375]
111979833: tubulin beta-2A chain-like [K07375]
112071151: tubulin beta-4B chain-like [K07375]
112076823: tubulin beta-4B chain-like [K07375]
tubb4ba (112080625): tubulin beta-4B chain [K07375]
112080943: tubulin beta-6 chain-like [K07375]
myo3a (111953198): myosin-IIIb [K08834; EC 2.7.11.1]
myo3b (111974952): myosin-IIIb isoform X1 [K08834; EC 2.7.11.1]
111950280: tropomyosin 3 [K09290]
tpm3 (111954950): tropomyosin 3 [K09290]
111955886: tropomyosin 3 [K09290]
111965034: tropomyosin 3 [K09290]
111964589: myosin regulatory light chain 2 [K10351]
111980106: myosin heavy chain 9/10/11/14 [K10352]
112069609: myosin heavy chain 9/10/11/14 [K10352]
112070866: myosin heavy chain 9/10/11/14 [K10352]
112075643: myosin heavy chain 9/10/11/14 [K10352]
111968007: actin, alpha skeletal muscle [K10354, K12314]
111977853: actin, alpha skeletal muscle [K10354, K12314]
111982395: actin, alpha skeletal muscle [K10354, K12314]
112068011: actin, alpha skeletal muscle [K10354, K12314]
111949736: unconventional myosin-Ic [K10356]
111950651: unconventional myosin-Ic isoform X1 [K10356]
111954799: LOW QUALITY PROTEIN: unconventional myosin-Id-like [K10356]
111956037: LOW QUALITY PROTEIN: unconventional myosin-Id-like [K10356]
111958099: unconventional myosin-Ih-like [K10356]
111959417: unconventional myosin-Ib isoform X1 [K10356]
111960496: unconventional myosin-Ic [K10356]
111961461: unconventional myosin-Ih isoform X1 [K10356]
111967672: LOW QUALITY PROTEIN: unconventional myosin-Id-like [K10356]
111972279: unconventional myosin-If-like [K10356]
myo1ha (111974195): unconventional myosin-Ih-like [K10356]
myo1f (111975915): unconventional myosin-If [K10356]
111977383: unconventional myosin-Ib isoform X1 [K10356]
myo1d (111977771): LOW QUALITY PROTEIN: unconventional myosin-Id-like [K10356]
myo1ea (112073541): unconventional myosin-Ie isoform X1 [K10356]
111961417: LOW QUALITY PROTEIN: unconventional myosin-Vb-like [K10357]
111975934: unconventional myosin-Vb-like [K10357]
112070357: unconventional myosin-Va-like [K10357]
112070358: LOW QUALITY PROTEIN: unconventional myosin-Vc-like [K10357]
myo9b (111979112): unconventional myosin-IXb isoform X1 [K10360]
111968234: myosin XV [K10361]
111952637: F-actin-capping protein subunit alpha-2 [K10364]
111962722: F-actin-capping protein subunit alpha-2 [K10364]
111969748: F-actin-capping protein subunit alpha-1 isoform X1 [K10364]
111970396: F-actin-capping protein subunit alpha-1 [K10364]
112075522: F-actin-capping protein subunit alpha-1-like [K10364]
capzb (111967261): F-actin-capping protein subunit beta isoforms 1 and 2 isoform X1 [K10365]
111970055: F-actin-capping protein subunit beta isoforms 1 and 2 isoform X1 [K10365]
111950374: troponin I, slow skeletal muscle [K10371]
111951279: troponin I, slow skeletal muscle [K10371]
111952865: troponin I, slow skeletal muscle-like [K10371]
tnni1c (111962536): troponin I, slow skeletal muscle isoform X1 [K10371]
111962767: troponin I, cardiac muscle [K10371]
111962768: troponin I, slow skeletal muscle [K10371]
111962769: troponin I, cardiac muscle [K10371]
111969726: troponin I, slow skeletal muscle isoform X1 [K10371]
111970669: troponin I, slow skeletal muscle-like [K10371]
tnnt1 (111977423): troponin T, slow skeletal muscle isoform X1 [K10372]
tnnt1 (111980274): troponin T, slow skeletal muscle isoform X1 [K10372]
112074023: troponin T, slow skeletal muscle-like [K10372]
111952112: tropomyosin 1 [K10373]
111974277: tropomyosin 1 [K10373]
112067751: tropomyosin 1 [K10373]
112080348: tropomyosin 1 [K10373]
tpm2 (111961950): tropomyosin 2 [K10374]
111952571: tropomyosin 4 [K10375]
tpm4a (111976112): tropomyosin 4 [K10375]
112068990: tropomyosin 4 [K10375]
112072224: tubulin gamma-2 chain-like [K10389]
tubd1 (111949775): tubulin delta [K10390]
111954078: tubulin epsilon [K10391]
tube1 (111973021): tubulin epsilon [K10391]
111956908: kinesin-like protein KIF2C isoform X1 [K10393]
kif3a (112073453): kinesin family member 3A [K10394]
kif4 (111964155): chromosome-associated kinesin KIF4 [K10395]
111953669: kinesin-1 heavy chain [K10396; EC 5.6.1.3]
111969675: kinesin heavy chain-like isoform X1 [K10396; EC 5.6.1.3]
111973111: kinesin-1 heavy chain [K10396; EC 5.6.1.3]
kif5c (111976391): kinesin heavy chain [K10396; EC 5.6.1.3]
111976796: kinesin heavy chain isoform X1 [K10396; EC 5.6.1.3]
111979260: kinesin-1 heavy chain isoform X1 [K10396; EC 5.6.1.3]
112072263: kinesin-1 heavy chain-like [K10396; EC 5.6.1.3]
112080865: kinesin heavy chain-like [K10396; EC 5.6.1.3]
kif9 (111953203): kinesin family member 6/9 [K10397]
kif6 (111969165): kinesin family member 6/9 [K10397]
111951886: kinesin-like protein KIF11 [K10398]
111950983: kinesin family member 12 [K10399]
kif15 (111963330): kinesin family member 15 [K10400]
kif18a (111969138): kinesin family member 18A [K10401]
112081148: kinesin family member 18A [K10401]
111967755: kinesin-like protein KIF20B isoform X1 [K10402]
kif22 (111977830): kinesin family member 22 [K10403]
112080381: kinesin-like protein KIF26A isoform X1 [K10404]
kifc1 (111956081): kinesin-like protein KIFC1 [K10405; EC 5.6.1.4]
111958026: kinesin family member C2/C3 [K10406]
kifc3 (111974303): kinesin family member C2/C3 [K10406]
112068863: kinesin light chain 1-like [K10407]
dnah5l (111953868): dynein axonemal heavy chain [K10408]
111958639: dynein axonemal heavy chain [K10408]
dnah14 (111963081): dynein axonemal heavy chain [K10408]
111964629: dynein axonemal heavy chain [K10408]
111968159: dynein axonemal heavy chain [K10408]
dnah9 (111968239): dynein axonemal heavy chain [K10408]
dnah1 (111968623): dynein axonemal heavy chain [K10408]
dnah7 (111973376): dynein axonemal heavy chain [K10408]
dnah10 (111974335): dynein axonemal heavy chain [K10408]
dnah12 (111976854): dynein axonemal heavy chain [K10408]
dnah3 (111977613): dynein axonemal heavy chain [K10408]
111979563: dynein axonemal heavy chain [K10408]
dnah8 (112068684): dynein axonemal heavy chain [K10408]
dnai1.2 (111964783): dynein axonemal intermediate chain 1 [K10409]
dnali1 (111959176): dynein axonemal light intermediate chain 1 [K10410]
dnal1 (112069715): dynein axonemal light chain 1 [K10411]
111981980: dynein light chain 4, axonemal [K10412]
dync1h1 (111968940): dynein cytoplasmic 1 heavy chain [K10413]
dync2h1 (111958054): dynein cytoplasmic 2 heavy chain [K10414]
dync2li1 (112071527): dynein cytoplasmic 2 light intermediate chain [K10417]
dynll1 (111973899): dynein light chain 1, cytoplasmic [K10418]
dynlt1a (111968917): dynein light chain Tctex-type 1/3 [K10420]
dynlt1b (111972613): dynein light chain Tctex-type 1/3 [K10420]
dynlt3 (111979337): dynein light chain Tctex-type 1/3 [K10420]
112077475: dynein light chain Tctex-type 1/3 [K10420]
dctn4 (111966043): dynactin 4 [K10426]
dctn6 (112069624): dynactin 6 [K10428]
dnai2b (111977516): dynein axonemal intermediate chain 2 [K11143]
cenpe (111958141): LOW QUALITY PROTEIN: centromere-associated protein E-like [K11498]
111966433: troponin C, skeletal muscle-like [K12042]
111976518: troponin C, skeletal muscle [K12042]
111976520: troponin C, skeletal muscle-like [K12042]
111962183: troponin I, fast skeletal muscle-like isoform X1 [K12043]
111962184: troponin I, fast skeletal muscle [K12043]
111962185: troponin I, fast skeletal muscle-like [K12043]
111962186: troponin I, fast skeletal muscle-like [K12043]
111962187: troponin I, fast skeletal muscle-like [K12043]
111971995: troponin I, fast skeletal muscle [K12043]
111971996: troponin I, fast skeletal muscle [K12043]
111971998: troponin I, fast skeletal muscle-like [K12043]
111971999: troponin I, fast skeletal muscle [K12043]
111972000: troponin I, fast skeletal muscle-like [K12043]
112079225: troponin I, fast skeletal muscle-like [K12043]
112079287: troponin I, fast skeletal muscle-like [K12043]
111950401: troponin T, cardiac muscle [K12045]
111951525: troponin T, cardiac muscle [K12045]
111962763: troponin T, cardiac muscle [K12045]
tnnt2b (111969728): troponin T, cardiac muscle [K12045]
111962191: troponin T, fast skeletal muscle isoforms-like isoform X1 [K12046]
tnnt3a (111972003): troponin T, fast skeletal muscle isoforms isoform X1 [K12046]
112074996: troponin T, fast skeletal muscle isoforms-like isoform X1 [K12046]
acte1 (111952750): actin, alpha cardiac muscle [K12314]
actc2 (111954389): actin, alpha cardiac muscle [K12314]
111962756: actin, alpha cardiac muscle [K12314]
111963243: actin, alpha cardiac muscle [K12314]
actc1 (111968583): actin, alpha cardiac muscle 1 [K12314]
111968769: actin, alpha cardiac muscle [K12314]
111973043: actin, alpha cardiac muscle [K12314]
112070447: actin, alpha cardiac muscle [K12314]
112070495: actin, alpha cardiac muscle [K12314]
myo10 (111956928): myosin X [K12559]
111956293: myosin light chain 3 [K12749]
111978968: myosin light chain 3 [K12749]
myl4 (111981341): myosin light chain 4 [K12750]
111962831: myosin regulatory light chain 5 [K12753]
111957730: myosin regulatory light chain 7 [K12754]
111974005: myosin regulatory light chain 7 [K12754]
111962334: myosin regulatory light chain 9 [K12755]
111970447: myosin regulatory light chain 9 [K12755]
111950555: myosin regulatory light chain 10 [K12756]
111979891: myosin regulatory light chain 10 [K12756]
111950566: myosin regulatory light chain 12 [K12757]
myl12.1 (111953438): myosin regulatory light chain 12 [K12757]
112080385: myosin regulatory light chain 12 [K12757]
111957475: fast skeletal myosin light chain 2 [K12758]
111978648: fast skeletal myosin light chain 2 [K12758]
mylpfa (111981356): myosin regulatory light chain 2, skeletal muscle isoform isoform X1 [K12758]
111963005: StAR-related lipid transfer protein 9 [K16491]
stard9 (111968454): StAR-related lipid transfer protein 9 [K16491]
112072203: protein Hook homolog 3-like [K16536]
112073890: protein Hook homolog 3-like [K16536]
111973040: actin-related protein 10 [K16576]
111959253: LOW QUALITY PROTEIN: unconventional myosin-XVI [K17481]
111953950: myosin heavy chain 6/7 [K17751]
111953951: myosin heavy chain 6/7 [K17751]
111972756: myosin heavy chain 6/7 [K17751]
111979807: myosin heavy chain 6/7 [K17751]
112072575: myosin heavy chain 6/7 [K17751]
kif13ba (111963109): kinesin family member 13 [K17914]
kif16b (111982289): kinesin-like protein KIF16B isoform X1 [K17916]
112080822: kinesin-like protein KIF16B isoform X1 [K17916]
kif25 (111972629): kinesin family member 25 [K18627]
111974451: kinesin family member 7 [K18806]
kif7 (111974788): kinesin family member 7 [K18806]
112074264: LOW QUALITY PROTEIN: kinesin-like protein KIF3B [K20196]
kif17 (111969977): kinesin family member 17 [K20198]
kif27 (111974186): kinesin family member 27 [K24186]
111961842: myosin heavy chain, fast skeletal muscle-like isoform X1 [K24220]
111964273: myosin heavy chain, fast skeletal muscle-like [K24220]
112073748: myosin heavy chain, fast skeletal muscle-like [K24220]
dnai3 (111975265): dynein axonemal intermediate chain 3 [K24722]
dnai4 (111975394): dynein axonemal intermediate chain 4 [K24723]
111971398: kinesin-associated protein 3 [K25388]
111977700: dynein light chain Tctex-type 2 [K25419]
111956835: dynein light chain Tctex-type 4 [K25420]
dynlt5 (111978897): dynein light chain Tctex-type 5 [K25421]
111977372: kinesin family member 19 [K26157]
kif19 (112080429): kinesin family member 19 [K26157]
